GDP-L-fucose biosynthesis via de novo pathway in Plasmodium gonderi

Class: Nucleotide-sugar biosynthesis. Proteins placed by automatic annotation (unreviewed entries).

Other members. Genes: PGO_081290 (A0A1Y1JJD4)
